# C5-Branched dibasic acid metabolism - Calditerrivibrio nitroreducens
KEGG pathway cni00660
Organism: Calditerrivibrio nitroreducens (Prokaryotes > Bacteria > Deferribacterota > Calditerrivibrio)
Projected from a reference pathway through KEGG orthologs, so not all of it need apply to this organism.
Class: Metabolism > Carbohydrate metabolism

[Isoleucine biosynthesis, pyruvate => 2-oxobutanoate (module M00535, partly present)]
(1) Pyruvate => (R)-2-Methylmalate. Reaction R07399. No gene is listed for this step.
(2) (R)-2-Methylmalate <=> 2-Methylmaleate. (R)-2-Methylmalate <=> 2-Methylmaleate + H2O (R03896, EC 4.2.1.35). Catalysed by 3-isopropylmalate/(R)-2-methylmalate dehydratase large subunit: Calni_2034; 3-isopropylmalate/(R)-2-methylmalate dehydratase small subunit: Calni_2035.
(3) 2-Methylmaleate <=> D-erythro-3-Methylmalate. 2-Methylmaleate + H2O <=> D-erythro-3-Methylmalate (R03898, EC 4.2.1.35). Catalysed by 3-isopropylmalate/(R)-2-methylmalate dehydratase large subunit: Calni_2034; 3-isopropylmalate/(R)-2-methylmalate dehydratase small subunit: Calni_2035.
(4) D-erythro-3-Methylmalate <=> 2-Oxobutanoate. 2-Oxobutanoate + CO2 + NADH + H+ <=> D-erythro-3-Methylmalate + NAD+ (R00994, EC 1.1.1.85). Catalysed by 3-isopropylmalate dehydrogenase: Calni_1247.

[Further reactions]
- Pyruvate => (S)-2-Acetolactate. (S)-2-Acetolactate + CO2 <=> 2 Pyruvate (R00226, EC 2.2.1.6). Catalysed by acetolactate synthase I/II/III large subunit: Calni_0832; acetolactate synthase I/III small subunit: Calni_0831.
- Itaconate <=> Itaconyl-CoA. ATP + Itaconate + CoA <=> ADP + Orthophosphate + Itaconyl-CoA (R02404, EC 6.2.1.5). Catalysed by succinyl-CoA synthetase alpha subunit: Calni_0354; succinyl-CoA synthetase beta subunit: Calni_0353.
